Target: Rad21
Organism: Mus musculus (translated from human by orthology)
Evidence: text mining, prediction, high-throughput screens or automatic expansion of pathway diagrams; not curated as such by hand
Identifier: Q61550
Protein name: Double-strand-break repair protein rad21 homolog

Text-mined or predicted regulation:
1. Signalling regulators without a cited paper, each acts on Rad21: Hdac8 [Reactome]
2. Esr1 (Estrogen receptor) induces transcription of Rad21 [ExTRI; PMID 23145106]
3. Myc (Myc proto-oncogene protein) induces transcription of Rad21 [ExTRI; PMID 23145106]
4. Nr5a1 (Steroidogenic factor 1) induces transcription of Rad21 [ExTRI; PMID 8119192]
5. Tfap2c (Transcription factor AP-2 gamma) induces transcription of Rad21 [ExTRI; PMID 12145340]
6. Transcription factors without a cited paper, each regulates transcription of Rad21: Atf4, Foxm1, Glyr1, Myb, Mybl2, Nfkb2, Terf2 [ReMap, DoRothEA confidence D]; Nrf1 [ENCODE-proximal]; Stat1 [PAZAR, DoRothEA confidence D]